Isopentenyl diphosphate biosynthesis via mevalonate pathway in Halopelagius longus

Class: Isoprenoid biosynthesis. Proteins placed by automatic annotation (unreviewed entries).

Sub-pathway: isopentenyl diphosphate from (R)-mevalonate
Step 1 of 3: mevalonate kinase (EC 2.7.1.36). Genes: mvk (DWB78_14405, A0A1H0Z409)
  (R)-mevalonate + ATP = (R)-5-phosphomevalonate + ADP + H(+) [RHEA:17065]
